Purine metabolism - Corynebacterium urealyticum DSM 7111
KEGG pathway cua00230
Organism: Corynebacterium urealyticum DSM 7111 (Prokaryotes > Bacteria > Actinomycetota > Corynebacterium)
Projected from a reference pathway through KEGG orthologs, so not all of it need apply to this organism.
Class: Metabolism > Nucleotide metabolism

De novo purine biosynthesis, PRPP + glutamine => IMP (module M00048, complete in this genome):
(1) 5-Phospho-alpha-D-ribose 1-diphosphate + L-Glutamine => 5-Phosphoribosylamine. 5-Phosphoribosylamine + Diphosphate + L-Glutamate <=> L-Glutamine + 5-Phospho-alpha-D-ribose 1-diphosphate + H2O (R01072, EC 2.4.2.14). Catalysed by amidophosphoribosyltransferase: purF (CU7111_1557).
(2) 5-Phosphoribosylamine => 5'-Phosphoribosylglycinamide. ATP + 5-Phosphoribosylamine + Glycine <=> ADP + Orthophosphate + 5'-Phosphoribosylglycinamide (R04144, EC 6.3.4.13). Catalysed by phosphoribosylamine---glycine ligase: CU7111_1572.
(3) 5'-Phosphoribosylglycinamide => 5'-Phosphoribosyl-N-formylglycinamide. 10-Formyltetrahydrofolate + 5'-Phosphoribosylglycinamide <=> Tetrahydrofolate + 5'-Phosphoribosyl-N-formylglycinamide (R04325, EC 2.1.2.2). Catalysed by phosphoribosylglycinamide formyltransferase 1: purN (CU7111_0515). Alternatively: Formate + ATP + 5'-Phosphoribosylglycinamide <=> ADP + Orthophosphate + 5'-Phosphoribosyl-N-formylglycinamide (R06974, EC 6.3.1.21). Catalysed by phosphoribosylglycinamide formyltransferase 2: purT (CU7111_1699).
(4) 5'-Phosphoribosyl-N-formylglycinamide => 2-(Formamido)-N1-(5'-phosphoribosyl)acetamidine. ATP + 5'-Phosphoribosyl-N-formylglycinamide + L-Glutamine + H2O <=> ADP + Orthophosphate + 2-(Formamido)-N1-(5'-phosphoribosyl)acetamidine + L-Glutamate (R04463, EC 6.3.5.3). Catalysed by phosphoribosylformylglycinamidine synthase subunit PurS: purS (CU7111_1564); phosphoribosylformylglycinamidine synthase subunit PurQ / glutaminase: purQ (CU7111_1563); phosphoribosylformylglycinamidine synthase subunit PurL: purL (CU7111_1562).
(5) 2-(Formamido)-N1-(5'-phosphoribosyl)acetamidine => Aminoimidazole ribotide. ATP + 2-(Formamido)-N1-(5'-phosphoribosyl)acetamidine <=> ADP + Orthophosphate + Aminoimidazole ribotide (R04208, EC 6.3.3.1). Catalysed by phosphoribosylformylglycinamidine cyclo-ligase: purM (CU7111_1556).
(6) Aminoimidazole ribotide => 5-Carboxyamino-1-(5-phospho-D-ribosyl)imidazole. ATP + Aminoimidazole ribotide + HCO3- <=> ADP + Orthophosphate + 5-Carboxyamino-1-(5-phospho-D-ribosyl)imidazole (R07404, EC 6.3.4.18). Catalysed by 5-(carboxyamino)imidazole ribonucleotide synthase: CU7111_0447.
(7) 5-Carboxyamino-1-(5-phospho-D-ribosyl)imidazole <=> 1-(5-Phospho-D-ribosyl)-5-amino-4-imidazolecarboxylate (R07405, EC 5.4.99.18). Catalysed by 5-(carboxyamino)imidazole ribonucleotide mutase: purE (CU7111_0448).
(8) 1-(5-Phospho-D-ribosyl)-5-amino-4-imidazolecarboxylate <=> 1-(5'-Phosphoribosyl)-5-amino-4-(N-succinocarboxamide)-imidazole. ATP + 1-(5-Phospho-D-ribosyl)-5-amino-4-imidazolecarboxylate + L-Aspartate <=> ADP + Orthophosphate + 1-(5'-Phosphoribosyl)-5-amino-4-(N-succinocarboxamide)-imidazole (R04591, EC 6.3.2.6). Catalysed by phosphoribosylaminoimidazole-succinocarboxamide synthase: purC (CU7111_1567).
(9) 1-(5'-Phosphoribosyl)-5-amino-4-(N-succinocarboxamide)-imidazole <=> 1-(5'-Phosphoribosyl)-5-amino-4-imidazolecarboxamide. 1-(5'-Phosphoribosyl)-5-amino-4-(N-succinocarboxamide)-imidazole <=> Fumarate + 1-(5'-Phosphoribosyl)-5-amino-4-imidazolecarboxamide (R04559, EC 4.3.2.2). Catalysed by adenylosuccinate lyase: purB (CU7111_1570).
(10) 1-(5'-Phosphoribosyl)-5-amino-4-imidazolecarboxamide => 1-(5'-Phosphoribosyl)-5-formamido-4-imidazolecarboxamide. 10-Formyltetrahydrofolate + 1-(5'-Phosphoribosyl)-5-amino-4-imidazolecarboxamide <=> Tetrahydrofolate + 1-(5'-Phosphoribosyl)-5-formamido-4-imidazolecarboxamide (R04560, EC 2.1.2.3). Catalysed by phosphoribosylaminoimidazolecarboxamide formyltransferase / IMP cyclohydrolase: purH (CU7111_0516).
(11) 1-(5'-Phosphoribosyl)-5-formamido-4-imidazolecarboxamide <=> IMP. IMP + H2O <=> 1-(5'-Phosphoribosyl)-5-formamido-4-imidazolecarboxamide (R01127, EC 3.5.4.10). Catalysed by phosphoribosylaminoimidazolecarboxamide formyltransferase / IMP cyclohydrolase: purH.

Guanine ribonucleotide biosynthesis, IMP => GDP,GTP (module M00050, complete in this genome):
(1) IMP => Xanthosine 5'-phosphate. IMP + NAD+ + H2O <=> Xanthosine 5'-phosphate + NADH + H+ (R01130, EC 1.1.1.205). Catalysed by IMP dehydrogenase: guaB1 (CU7111_0389), guaB2 (CU7111_0390).
(2) Xanthosine 5'-phosphate => GMP. ATP + Xanthosine 5'-phosphate + Ammonia <=> AMP + Diphosphate + GMP (R01230, EC 6.3.5.2). Catalysed by GMP synthase (glutamine-hydrolysing): guaA (CU7111_0394). Alternatively: ATP + Xanthosine 5'-phosphate + L-Glutamine + H2O <=> AMP + Diphosphate + GMP + L-Glutamate (R01231, EC 6.3.5.2). Catalysed by GMP synthase (glutamine-hydrolysing): guaA.
(3) GMP <=> GDP. ATP + GMP <=> ADP + GDP (R00332, EC 2.7.4.8). Catalysed by guanylate kinase: gmk (CU7111_0956).
(4) GDP <=> GTP. ATP + GDP <=> ADP + GTP (R00330, EC 2.7.4.6). Catalysed by nucleoside-diphosphate kinase: ndk (CU7111_1351).

Adenine ribonucleotide biosynthesis, IMP => ADP,ATP (module M00049, complete in this genome):
(1) IMP => N6-(1,2-Dicarboxyethyl)-AMP. GTP + IMP + L-Aspartate <=> GDP + Orthophosphate + N6-(1,2-Dicarboxyethyl)-AMP (R01135, EC 6.3.4.4). Catalysed by adenylosuccinate synthase: purA (CU7111_1718).
(2) N6-(1,2-Dicarboxyethyl)-AMP => AMP. N6-(1,2-Dicarboxyethyl)-AMP <=> Fumarate + AMP (R01083, EC 4.3.2.2). Catalysed by adenylosuccinate lyase: purB.
(3) AMP <=> ADP. ATP + AMP <=> 2 ADP (R00127, EC 2.7.4.3). Catalysed by adenylate kinase: adk (CU7111_0350).
(4) ADP <=> ATP. ATP + NDP <=> ADP + Nucleoside triphosphate (R00331, EC 2.7.4.6). Catalysed by nucleoside-diphosphate kinase: ndk.

Deoxyribonucleotide biosynthesis, ADP/GDP/CDP/UDP => dATP/dGTP/dCTP/dUTP (module M00053, complete in this genome):
(1) ADP => dADP. dADP + Thioredoxin disulfide + H2O <=> Thioredoxin + ADP (R02017, EC 1.17.4.1). Catalysed by ribonucleoside-diphosphate reductase alpha chain: nrdE (CU7111_1432); ribonucleoside-diphosphate reductase beta chain: nrdF2 (CU7111_0135), nrdF1 (CU7111_1430).
(2) dADP <=> dATP. ATP + dADP <=> ADP + dATP (R01137, EC 2.7.4.6). Catalysed by nucleoside-diphosphate kinase: ndk.
(3) New starting compound: GDP => dGDP. dGDP + Thioredoxin disulfide + H2O <=> GDP + Thioredoxin (R02019, EC 1.17.4.1). Catalysed by ribonucleoside-diphosphate reductase alpha chain: nrdE; ribonucleoside-diphosphate reductase beta chain: nrdF2, nrdF1.
(4) dGDP <=> dGTP. ATP + dGDP <=> ADP + dGTP (R01857, EC 2.7.4.6). Catalysed by nucleoside-diphosphate kinase: ndk.
(5) New starting compound: CDP => dCDP. dCDP + Thioredoxin disulfide + H2O <=> Thioredoxin + CDP (R02024, EC 1.17.4.1). Catalysed by ribonucleoside-diphosphate reductase alpha chain: nrdE; ribonucleoside-diphosphate reductase beta chain: nrdF2, nrdF1.
(6) dCDP => dCTP. ATP + dCDP <=> ADP + dCTP (R02326, EC 2.7.4.6). Catalysed by nucleoside-diphosphate kinase: ndk.
(7) New starting compound: UDP => dUDP. dUDP + Thioredoxin disulfide + H2O <=> Thioredoxin + UDP (R02018, EC 1.17.4.1). Catalysed by ribonucleoside-diphosphate reductase alpha chain: nrdE; ribonucleoside-diphosphate reductase beta chain: nrdF2, nrdF1.
(8) dUDP => dUTP. ATP + dUDP <=> ADP + dUTP (R02331, EC 2.7.4.6). Catalysed by nucleoside-diphosphate kinase: ndk.

Further reactions:
* Adenosine => Inosine. Adenosine + H2O <=> Inosine + Ammonia (R01560, EC 3.5.4.4). Catalysed by adenosine deaminase: add (CU7111_0424); purine-nucleoside/S-methyl-5'-thioadenosine phosphorylase / adenosine deaminase: CU7111_1183.
* Inosine <=> Hypoxanthine. Inosine + Orthophosphate <=> Hypoxanthine + alpha-D-Ribose 1-phosphate (R01863, EC 2.4.2.1). Catalysed by purine-nucleoside phosphorylase: deoD (CU7111_0434); purine-nucleoside/S-methyl-5'-thioadenosine phosphorylase / adenosine deaminase: CU7111_1183.
* Guanosine <=> Guanine. Guanosine + Orthophosphate <=> Guanine + alpha-D-Ribose 1-phosphate (R02147, EC 2.4.2.1). Catalysed by purine-nucleoside phosphorylase: deoD; purine-nucleoside/S-methyl-5'-thioadenosine phosphorylase / adenosine deaminase: CU7111_1183.
* D-Ribose 5-phosphate => 5-Phospho-alpha-D-ribose 1-diphosphate. ATP + D-Ribose 5-phosphate <=> AMP + 5-Phospho-alpha-D-ribose 1-diphosphate (R01049, EC 2.7.6.1). Catalysed by ribose-phosphate pyrophosphokinase: prsA (CU7111_0559).
* 1-(5'-Phosphoribosyl)-5-amino-4-imidazolecarboxamide <=> 5-Amino-4-imidazolecarboxyamide. 1-(5'-Phosphoribosyl)-5-amino-4-imidazolecarboxamide + Diphosphate <=> 5-Amino-4-imidazolecarboxyamide + 5-Phospho-alpha-D-ribose 1-diphosphate (R04378, EC 2.4.2.7). Catalysed by adenine phosphoribosyltransferase: apt (CU7111_0927).
* Hypoxanthine => IMP. IMP + Diphosphate <=> Hypoxanthine + 5-Phospho-alpha-D-ribose 1-diphosphate (R01132, EC 2.4.2.8). Catalysed by hypoxanthine phosphoribosyltransferase: hpt (CU7111_1641).
* Adenine <=> Deoxyadenosine. Deoxyadenosine + Orthophosphate <=> Adenine + 2-Deoxy-D-ribose 1-phosphate (R02557, EC 2.4.2.1). Catalysed by purine-nucleoside phosphorylase: deoD.
* dAMP <=> dADP. ATP + dAMP <=> ADP + dADP (R01547, EC 2.7.4.3). Catalysed by adenylate kinase: adk.
* Deoxyadenosine => Deoxyinosine. Deoxyadenosine + H2O <=> Deoxyinosine + Ammonia (R02556, EC 3.5.4.4). Catalysed by adenosine deaminase: add.
* Deoxyinosine <=> Hypoxanthine. Deoxyinosine + Orthophosphate <=> Hypoxanthine + 2-Deoxy-D-ribose 1-phosphate (R02748, EC 2.4.2.1). Catalysed by purine-nucleoside phosphorylase: deoD.
* AMP <=> Adenine. AMP + Diphosphate <=> Adenine + 5-Phospho-alpha-D-ribose 1-diphosphate (R00190, EC 2.4.2.7). Catalysed by adenine phosphoribosyltransferase: apt.
* Inosine => Hypoxanthine. Inosine + H2O <=> Hypoxanthine + D-Ribose (R01770, EC 3.2.2.1, 3.2.2.2). Catalysed by purine nucleosidase: iunH1 (CU7111_1706); inosine/uridine nucleosidase: iunH2 (CU7111_1922).
* Adenosine => Adenine. Adenosine + H2O <=> Adenine + D-Ribose (R01245, EC 3.2.2.1). Catalysed by purine nucleosidase: iunH1.
* Adenosine <=> Adenine. Adenosine + Orthophosphate <=> Adenine + alpha-D-Ribose 1-phosphate (R01561, EC 2.4.2.1). Catalysed by purine-nucleoside phosphorylase: deoD; purine-nucleoside/S-methyl-5'-thioadenosine phosphorylase / adenosine deaminase: CU7111_1183.
* Xanthine => Xanthosine 5'-phosphate. Xanthosine 5'-phosphate + Diphosphate <=> Xanthine + 5-Phospho-alpha-D-ribose 1-diphosphate (R02142, EC 2.4.2.8). Catalysed by hypoxanthine phosphoribosyltransferase: hpt.
* Xanthosine => Xanthine. Xanthosine + H2O <=> Xanthine + D-Ribose (R02143, EC 3.2.2.1). Catalysed by purine nucleosidase: iunH1.
* Xanthosine <=> Xanthine. Xanthosine + Orthophosphate <=> Xanthine + alpha-D-Ribose 1-phosphate (R02297, EC 2.4.2.1). Catalysed by purine-nucleoside phosphorylase: deoD.
* Urea => HCO3- + Ammonia. Urea + 2 H2O <=> HCO3- + 2 Ammonia (R13420, EC 3.5.1.5). Catalysed by urease subunit alpha: ureC (CU7111_1711); urease subunit beta: ureB (CU7111_1710); urease subunit gamma: ureA (CU7111_1709).
* ADP => P1,P4-Bis(5'-adenosyl)tetraphosphate. ADP + ATP <=> Orthophosphate + P1,P4-Bis(5'-adenosyl)tetraphosphate (R00126, EC 2.7.7.53). Catalysed by ATP adenylyltransferase: CU7111_0912.
* ATP => 3',5'-Cyclic AMP. ATP <=> 3',5'-Cyclic AMP + Diphosphate (R00089, EC 4.6.1.1). Catalysed by adenylate cyclase: CU7111_1782.
* ATP => dATP. ATP + Formate <=> dATP + CO2 + H2O (R11634, EC 1.1.98.6). Catalysed by ribonucleoside-triphosphate reductase (formate): nrdD (CU7111_0298).
* Guanosine => Guanine. Guanosine + H2O <=> Guanine + D-Ribose (R01677, EC 3.2.2.1). Catalysed by purine nucleosidase: iunH1.
* Guanine => GMP. GMP + Diphosphate <=> Guanine + 5-Phospho-alpha-D-ribose 1-diphosphate (R01229, EC 2.4.2.8). Catalysed by hypoxanthine phosphoribosyltransferase: hpt.
* dGTP => dGMP. dGTP + H2O <=> dGMP + Diphosphate (R01855, EC 3.6.1.-). Catalysed by XTP/dITP diphosphohydrolase: CU7111_1416.
* dGMP <=> dGDP. ATP + dGMP <=> ADP + dGDP (R02090, EC 2.7.4.8). Catalysed by guanylate kinase: gmk.
* N6-Succino-2-amino-2'-deoxyadenylate => dZMP. N6-Succino-2-amino-2'-deoxyadenylate <=> dZMP + Fumarate (R12851, EC 4.3.2.2). Catalysed by adenylosuccinate lyase: purB.
* dZMP => dZDP. dZMP + ATP <=> dZDP + ADP (R12852, EC 2.7.4.8). Catalysed by guanylate kinase: gmk.
* dZDP => dZTP. dZDP + ATP <=> dZTP + ADP (R12853, EC 2.7.4.6). Catalysed by nucleoside-diphosphate kinase: ndk.
* Deoxyguanosine <=> Guanine. Deoxyguanosine + Orthophosphate <=> Guanine + 2-Deoxy-D-ribose 1-phosphate (R01969, EC 2.4.2.1). Catalysed by purine-nucleoside phosphorylase: deoD.
* dGTP => Deoxyguanosine. dGTP + H2O <=> Deoxyguanosine + Triphosphate (R01856, EC 3.1.5.1). Catalysed by dGTPase: dgt (CU7111_1301).
* GTP => Guanosine 3'-diphosphate 5'-triphosphate. ATP + GTP <=> AMP + Guanosine 3'-diphosphate 5'-triphosphate (R00429, EC 2.7.6.5). Catalysed by GTP diphosphokinase / guanosine-3',5'-bis(diphosphate) 3'-diphosphatase: rel (CU7111_0928).
* Guanosine 3'-diphosphate 5'-triphosphate <=> Guanosine 3',5'-bis(diphosphate). Guanosine 3'-diphosphate 5'-triphosphate + H2O <=> Guanosine 3',5'-bis(diphosphate) + Orthophosphate (R03409, EC 3.6.1.11, 3.6.1.40). Catalysed by exopolyphosphatase / guanosine-5'-triphosphate,3'-diphosphate pyrophosphatase: ppx2 (CU7111_0570), ppx1 (CU7111_0222).
* Guanosine 3',5'-bis(diphosphate) <=> GDP. Guanosine 3',5'-bis(diphosphate) + H2O <=> GDP + Diphosphate (R00336, EC 3.1.7.2). Catalysed by GTP diphosphokinase / guanosine-3',5'-bis(diphosphate) 3'-diphosphatase: rel.
* GTP => 3',5'-Cyclic GMP. GTP <=> 3',5'-Cyclic GMP + Diphosphate (R00434, EC 4.6.1.1). Catalysed by adenylate cyclase: CU7111_1782.
* GTP => dGTP. GTP + Formate <=> dGTP + CO2 + H2O (R11633, EC 1.1.98.6). Catalysed by ribonucleoside-triphosphate reductase (formate): nrdD.
* IDP <=> ITP. ATP + IDP <=> ADP + ITP (R00722, EC 2.7.4.6). Catalysed by nucleoside-diphosphate kinase: ndk.
* ITP => IMP. ITP + H2O <=> IMP + Diphosphate (R00720, EC 3.6.1.66). Catalysed by XTP/dITP diphosphohydrolase: CU7111_1416.
* XTP => Xanthosine 5'-phosphate. XTP + H2O <=> Xanthosine 5'-phosphate + Diphosphate (R02720, EC 3.6.1.66). Catalysed by XTP/dITP diphosphohydrolase: CU7111_1416.
* dIDP <=> dITP. ATP + dIDP <=> ADP + dITP (R03530, EC 2.7.4.6). Catalysed by nucleoside-diphosphate kinase: ndk.
* dITP => 2'-Deoxyinosine 5'-phosphate. dITP + H2O <=> 2'-Deoxyinosine 5'-phosphate + Diphosphate (R03531, EC 3.6.1.66). Catalysed by XTP/dITP diphosphohydrolase: CU7111_1416.
* Sulfate => Adenylyl sulfate. ATP + Sulfate <=> Diphosphate + Adenylyl sulfate (R00529, EC 2.7.7.4). Catalysed by sulfate adenylyltransferase subunit 1: cysN (CU7111_1680); sulfate adenylyltransferase subunit 2: cysD (CU7111_1681).
* Adenylyl sulfate => P1,P4-Bis(5'-adenosyl)tetraphosphate. Adenylyl sulfate + ATP <=> Sulfate + P1,P4-Bis(5'-adenosyl)tetraphosphate (R01618, EC 2.7.7.53). Catalysed by ATP adenylyltransferase: CU7111_0912.

Modules complete in this genome:
* De novo purine biosynthesis, PRPP + glutamine => IMP (M00048)
* Adenine ribonucleotide biosynthesis, IMP => ADP,ATP (M00049)
* Guanine ribonucleotide biosynthesis, IMP => GDP,GTP (M00050)
* Deoxyribonucleotide biosynthesis, ADP/GDP/CDP/UDP => dATP/dGTP/dCTP/dUTP (M00053)
* PRPP biosynthesis, ribose-5P => PRPP (M00005)
